# Hck
Organism: Mus musculus (translated from human by orthology)
Modification: phosphorylation
Protein name: Tyrosine-protein kinase HCK

Substrates and sites (the sources may list a subunit or partner of the modifying enzyme):
1. Abl1: Tyr70 [PhosphoSite]; Tyr89 [KEA, PhosphoSite; PMID 16912036]; Tyr115 [PhosphoSite]; Tyr128 [PhosphoSite]; Tyr134 [HPRD, KEA, PhosphoSite, phosphoELM; PMID 12522270]; Tyr139 [PhosphoSite]; Tyr147 [KEA, PhosphoSite; PMID 16912036]; Tyr158 [KEA, PhosphoSite; PMID 16912036]; Tyr172 [PhosphoSite]; Tyr185 [HPRD, KEA, PhosphoSite, phosphoELM; PMID 12522270]; Tyr191 [KEA, PhosphoSite; PMID 16912036]; Tyr215 [PhosphoSite]; Tyr226 [HPRD, NCI-PID, PhosphoSite, Sparser, phosphoELM; PMID 11847100, 16076903, 16787943, 18775435]; Tyr234 [KEA, PhosphoSite; PMID 16912036]; Tyr393 [HPRD, NCI-PID, PhosphoSite, phosphoELM; PMID 11847100, 16076903, 16787943]
2. Abl2: Tyr439 [PhosphoSite]
3. Adam15: Tyr716 [KEA, PhosphoNetworks, PhosphoSite, SIGNOR, dbPTM, phosphoELM; PMID 11741929]; Tyr736 [SIGNOR, dbPTM; PMID 11741929]
4. Alox5: Tyr43 [PhosphoSite]; Tyr54 [PhosphoSite]; Tyr95 [PhosphoSite]
5. Bcr: Tyr178 [HPRD, KEA, PhosphoNetworks, PhosphoSite, dbPTM, phosphoELM; PMID 12522270, 16497976, 8955135, 9178913, 9407116, 10405761, 12124177, 7529874, 18083107, 19690332, 16912036]
6. Cbl: Tyr737 [HPRD, KEA, PhosphoNetworks, PhosphoSite, phosphoELM; PMID 10092522, 10799548, 11239464, 11994282, 9890970, 10934191, 12604776, 9525940]
7. Csf3r: Tyr753 [HPRD, KEA, SIGNOR; PMID 9790917]; Tyr788 [HPRD, KEA, SIGNOR; PMID 8547634, 9790917]
8. Dok2: Tyr276 [HPRD, KEA, PhosphoSite, phosphoELM; PMID 10428862]; Tyr304 [HPRD, KEA, PhosphoSite, phosphoELM; PMID 10428862, 16497976, 19901323]; Tyr351 [HPRD, KEA, PhosphoSite, phosphoELM; PMID 10428862]
9. Elmo1: Tyr18 [HPRD, KEA, PhosphoSite, SIGNOR, dbPTM, phosphoELM; PMID 15952790]; Tyr31 [KEA; PMID 15952790]; Tyr216 [HPRD, KEA, PhosphoSite, REACH, SIGNOR, dbPTM, phosphoELM; PMID 15952790, 26205662]; Tyr240 [KEA; PMID 15952790]; Tyr395 [HPRD, KEA, PhosphoSite, REACH, SIGNOR, dbPTM, phosphoELM; PMID 15952790, 26205662]; Tyr511 [HPRD, KEA, PhosphoSite, SIGNOR, Sparser, dbPTM, phosphoELM; PMID 15952790, 26205662]; Tyr720 [HPRD, KEA, PhosphoSite, SIGNOR, dbPTM, phosphoELM; PMID 15952790]
10. Hck: Tyr50 [HPRD, KEA, PhosphoSite, SIGNOR; PMID 10934191]; Tyr207 [HPRD, KEA, PhosphoSite, phosphoELM; PMID 10644735]; Tyr409 [HPRD, KEA, PhosphoSite, SIGNOR, phosphoELM; PMID 11976726, 16497976, 17016520, 19664994, 9407116, 10644735, 10934191]; Tyr520 [HPRD, KEA, PhosphoSite, SIGNOR, phosphoELM; PMID 10644735, 11976726, 10934191]
11. Plcg1: Tyr771 [HPRD, KEA, PhosphoSite, SIGNOR, phosphoELM; PMID 15144186, 16497976, 1689310, 17016520, 17389395, 20068231, 7682059, 8657103, 12601080, 15592455, 16038803, 1708307]; Tyr783 [HPRD, KEA, PhosphoSite, SIGNOR, phosphoELM; PMID 16497976, 1689310, 17016520, 17389395, 20068231, 7682059, 8657103, 8885868, 12601080, 16038803, 16126727, 16153436, 1708307]; Tyr1253 [HPRD, KEA, SIGNOR; PMID 15144186, 17016520, 17389395, 18707149, 20068231, 7682059, 8885868, 12601080, 1689310, 17081983, 1708307]
12. Plcg2: Tyr753 [HPRD, KEA, PhosphoSite, SIGNOR, phosphoELM; PMID 12181444, 15144186, 7682059]; Tyr759 [HPRD, KEA, PhosphoSite, SIGNOR, phosphoELM; PMID 12181444, 16497976, 19901323, 7682059, 11507089, 11606584, 14656219]
13. Prkcd: Tyr311 [NCI-PID, PhosphoSite, RLIMS-P; PMID 10319993, 20190138]; Tyr523 [PhosphoSite]
14. Rapgef1: Tyr514 [HPRD, KEA, PhosphoSite, SIGNOR, dbPTM, phosphoELM; PMID 10318861, 12734187, 14551197, 15320955, 24396067]
15. Stat3: Tyr704 [HPRD, KEA, NCI-PID, PhosphoSite, SIGNOR, phosphoELM; PMID 10918587, 11294897, 11350938, 11940572, 12244095, 12576423, 12626508, 14551213, 16497976, 17016520, 17389395, 19901323, 8626374, 11429593, 11850821, 15592455, 8272872, 9083098, 9305919, 9566874, 9582023, 10815799, 11404481, 9344858, 9484840]; Tyr705 [HPRD, KEA, NCI-PID, PhosphoSite, SIGNOR, phosphoELM; PMID 10918587, 11294897, 11350938, 11940572, 12244095, 12576423, 12626508, 14551213, 16497976, 17016520, 17389395, 19901323, 8626374, 11429593, 11850821, 15592455, 8272872, 9083098, 9305919, 9566874, 9582023, 10815799, 11404481, 9344858, 9484840]
16. Stat5a: Tyr694 [PhosphoSite]
17. Stat5b: Tyr699 [HPRD, KEA, PhosphoSite, REACH, RLIMS-P, Sparser, dbPTM, phosphoELM; PMID 10830280, 11751923, 12411494, 17997837, 18083107]
18. Tbk1: Tyr354 [PhosphoSite, RLIMS-P, SIGNOR; PMID 28618271]; Tyr394 [PhosphoSite, SIGNOR; PMID 28618271]
19. Was: Tyr293 [HPRD, KEA, PhosphoNetworks, PhosphoSite, SIGNOR, Sparser, dbPTM, phosphoELM; PMID 10068673, 12235133, 12769846, 16497976, 18088087, 19901323, 9742969, 12769847, 15592455, 14707117, 18083107, 19690332]